Organism: Snodgrassella communis. Proteins placed by automatic annotation (unreviewed entries).

Sub-pathway: (S)-lactate from pyruvate
Step 1 of 1: L-lactate dehydrogenase (EC 1.1.1.27). Genes: ldh (SALWKB29_1034, A0A066TK49)
  (S)-lactate + NAD(+) = pyruvate + NADH + H(+) [RHEA:23444]

Pathway: pyruvate fermentation to lactate (fermentation) in Snodgrassella communis.
